Vesicle trafficking > post-Golgi trafficking > vesicle tethering > RAB-GTPase guanyl-nucleotide exchange > RAB-H1 GTPase nucleotide exchange factor (LOT)
Pisum sativum, MapMan bin assignment (PLAZA 5.0)

Identifier: 22.3.4.3.1
Parent bin: Vesicle trafficking > post-Golgi trafficking > vesicle tethering > RAB-GTPase guanyl-nucleotide exchange

Genes assigned to this bin (1):
- Psat4g218760
